UDP-alpha-D-glucuronate biosynthesis in Photobacterium sanctipauli

Class: Nucleotide-sugar biosynthesis. Proteins placed by automatic annotation (unreviewed entries).

Sub-pathway: UDP-alpha-D-glucuronate from UDP-alpha-D-glucose
Step 1 of 1: UDP-glucose 6-dehydrogenase (EC 1.1.1.22). Genes: C9I98_11210 (A0A2T3NTD6), C9I98_11180 (A0A2T3NTE5)
  UDP-alpha-D-glucose + 2 NAD(+) + H2O = UDP-alpha-D-glucuronate + 2 NADH + 3 H(+) [RHEA:23596]
